SLIT3
Organism: Callithrix jacchus

Receptors in cell-cell communication lists:
- PLXNA1: listed by ConnectomeDB2025; inferred from the human pair; PMID 25485759, 39386533
- ROBO1: listed by ConnectomeDB2025; inferred from the human pair; PMID 19741192, 29504949
- ROBO2: listed by ConnectomeDB2025; inferred from the human pair; PMID 29504949
- ROBO3: listed by ConnectomeDB2025; inferred from the human pair; PMID 29504949
- ROBO4: listed by ConnectomeDB2025; inferred from the human pair; PMID 19741192